A KEGG organism pathway
Organism: Eucalyptus grandis (rose gum) (Eukaryotes > Plants > Eudicots > Myrtle family)
Genes are placed on KEGG's reference pathway by orthology. The organism may not use every step.

[Reactions]
Plastoquinol + Oxidized plastocyanin => Plastoquinone + Reduced plastocyanin. Plastoquinol + 2 Oxidized plastocyanin + 2 H+ <=> Plastoquinone + 2 Reduced plastocyanin + 4 H+ (R03817, EC 7.1.1.6). Catalysed by cytochrome b6-f complex iron-sulfur subunit: 104440214, 104448387.
Plastoquinone + H2O => Plastoquinol + Oxygen. 2 H2O + 2 Plastoquinone + 4 hn <=> Oxygen + 2 Plastoquinol (R09503, EC 1.10.3.9). Catalysed by photosystem II P680 reaction center D1 protein: psbA (9829619), 120293080; photosystem II P680 reaction center D2 protein: psbD (9829642).
Reduced plastocyanin + Oxidized ferredoxin => Oxidized plastocyanin + Reduced ferredoxin. Reduced plastocyanin + Oxidized ferredoxin + hn <=> Oxidized plastocyanin + Reduced ferredoxin (R09542, EC 1.97.1.12). Catalysed by photosystem I P700 chlorophyll a apoprotein A1: psaA (9829650); photosystem I P700 chlorophyll a apoprotein A2: psaB (9829649); photosystem I iron-sulfur center: psaC (9829719).

[Other genes on the map]
psbB (9829684): photosystem II CP47 chlorophyll apoprotein [K02704]
120289645: photosystem II CP47 reaction center protein [K02704]
120294156: LOW QUALITY PROTEIN: photosystem II CP47 reaction center protein-like [K02704]
psbC (9829643): photosystem II CP43 chlorophyll apoprotein [K02705]
psbE (9829673): photosystem II cytochrome b559 alpha subunit [K02707]
psbF (9829672): photosystem II cytochrome b559 beta subunit [K02708]
psbH (9829687): photosystem II phosphoprotein [K02709]
psbI (9829624): photosystem II protein I [K02710]
psbJ (9829670): photosystem II protein J [K02711]
psbK (9829623): photosystem II protein K [K02712]
psbM (9829637): photosystem II protein M [K02714]
psbM (38466577): photosystem II protein M [K02714]
104418635: oxygen-evolving enhancer protein 1, chloroplastic [K02716]
104442364: LOW QUALITY PROTEIN: oxygen-evolving enhancer protein 2, chloroplastic [K02717]
104454267: psbP-like protein 1, chloroplastic [K02717]
104448352: photosynthetic NDH subunit of lumenal location 3, chloroplastic [K08901]
104441149: oxygen-evolving enhancer protein 3-2, chloroplastic [K08901]
104431277: photosynthetic NDH subunit of lumenal location 2, chloroplastic [K08901]
104448660: photosystem II 10 kDa polypeptide, chloroplastic isoform X2 [K03541]
104450023: photosystem II 10 kDa polypeptide, chloroplastic [K03541]
104452190: photosystem II 22 kDa protein, chloroplastic [K03542]
psbT (9829685): photosystem II protein T [K02718]
104427457: photosystem II reaction center W protein, chloroplastic [K02721]
104433464: photosystem II core complex proteins psbY, chloroplastic [K02723]
psbZ (9829645): PsbZ [K02724]
104424876: photosystem II repair protein PSB27-H1, chloroplastic [K08902]
104425224: photosystem II reaction center Psb28 protein [K08903]
104424499: photosystem I reaction center subunit II, chloroplastic [K02692]
104432555: photosystem I reaction center subunit IV, chloroplastic [K02693]
104424516: photosystem I reaction center subunit III, chloroplastic [K02694]
104450382: photosystem I reaction center subunit V, chloroplastic [K08905]
104423096: photosystem I reaction center subunit VI-2, chloroplastic isoform X1 [K02695]
104449885: photosystem I reaction center subunit VI-1, chloroplastic [K02695]
psaI (9829666): photosystem I subunit VIII [K02696]
psaJ (9829678): photosystem I subunit IX [K02697]
104440741: photosystem I reaction center subunit psaK, chloroplastic [K02698]
104425915: photosystem I reaction center subunit XI, chloroplastic [K02699]
104418117: photosystem I reaction center subunit N, chloroplastic [K02701]
104433956: photosystem I subunit O [K14332]
petA (9829669): cytochrome f [K02634]
120289646: cytochrome f [K02634]
petB (9829688): cytochrome b6 [K02635]
petD (9829689): cytochrome b6/f complex subunit IV [K02637]
120289647: cytochrome b6-f complex subunit 4 [K02637]
120294158: cytochrome b6-f complex subunit 4 [K02637]
petG (9829675): cytochrome b6/f complex subunit V [K02640]
petN (9829636): cytochrome b6/f complex subunit VIII [K03689]
104450434: plastocyanin [K02638]
104433975: ferredoxin, root R-B2 [K02639]
104421130: ferredoxin, root R-B2 [K02639]
104443562: ferredoxin C 2, chloroplastic [K02639]
104414814: ferredoxin C 1, chloroplastic [K02639]
104421303: LOW QUALITY PROTEIN: ferredoxin, root R-B1 [K02639]
104419978: ferredoxin [K02639]
104440705: ferredoxin--NADP reductase, root isozyme, chloroplastic isoform X2 [K02641; EC 1.18.1.2]
104419651: ferredoxin--NADP reductase, leaf isozyme, chloroplastic [K02641; EC 1.18.1.2]
120286011: LOW QUALITY PROTEIN: ferredoxin--NADP reductase, root isozyme, chloroplastic [K02641; EC 1.18.1.2]
104444594: cytochrome c6, chloroplastic [K08906]
120293181: LOW QUALITY PROTEIN: cytochrome c6, chloroplastic-like [K08906]
atpE (9829662): ATP synthase CF1 epsilon subunit [K02114]
atpB (9829663): ATP synthase CF1 beta subunit [K02112; EC 7.1.2.2, 7.2.2.1]
120295292: ATP synthase subunit beta, chloroplastic [K02112; EC 7.1.2.2, 7.2.2.1]
104448229: ATP synthase gamma chain, chloroplastic [K02115]
104445706: ATP synthase gamma chain, chloroplastic [K02115]
atpA (9829627): ATP synthase CF1 alpha subunit [K02111; EC 7.1.2.2, 7.2.2.1]
120293078: ATP synthase subunit alpha, chloroplastic [K02111; EC 7.1.2.2, 7.2.2.1]
104450797: ATP synthase subunit delta, chloroplastic [K02113]
104445887: ATP synthase subunit delta, chloroplastic [K02113]
108958651: ATP synthase subunit b', chloroplastic [K02109]
atpF (9829628): ATP synthase CF0 subunit I [K02109]
atpH (9829629): ATP synthase CF0 subunit III [K02110]
atpI (9829630): ATP synthase CF0 subunit IV [K02108]

The pathway described above: Photosynthesis - Eucalyptus grandis (rose gum)
KEGG pathway egr00195
Class: Metabolism > Energy metabolism

[Modules complete in this genome]
F-type ATPase, prokaryotes and chloroplasts (M00157)
Photosystem II (M00161)
Photosystem I (M00163)
